Valine, leucine, and isoleucine metabolism in Melaminivora alkalimesophila CY1
Subsystem of EMBL GEMs Melaminivora alkalimesophila CY1, a genome-scale metabolic model of Melaminivora alkalimesophila CY1. It holds 18 reactions and 16 genes.
The model file names no subsystems; reactions are grouped by the subsystem or pathway that their identifiers have in BiGG, VMH, KEGG or MetaCyc, so a group may be only a fragment of its pathway.

1. 3-hydroxyisobutyryl-CoA hydrolase (3HBCOAHL), EC 3.1.2.4
   H2O + (S)-3-Hydroxyisobutyryl-CoA -> CoA + H+ + 3-Hydroxy-2-methylpropanoate  (cytosol)
   Genes: WP_019373564.1

2. 3-hydroxyisobutyrate dehydrogenase (HIBDkt), EC 1.1.1.35
   NAD+ + 3-Hydroxy-2-methylpropanoate -> H+ + NADH + (S)-Methylmalonate semialdehyde  (cytosol)
   Genes: WP_019373935.1 or WP_019374694.1

3. Acetolactate synthase (ACLS), EC 2.2.1.6
   H+ + 2 Pyruvate -> (S)-2-Acetolactate + CO2  (cytosol)
   Genes: WP_019375277.1 and WP_075807060.1

4. Ketol-acid reductoisomerase (2,3-dihydroxy-3-methylbutanoate) (KARA1), EC 1.1.1.86
   (R)-2,3-Dihydroxy-3-methylbutanoate + NADP+ <-> (S)-2-Acetolactate + H+ + NADPH  (cytosol)
   Genes: WP_019375276.1

5. Acyl CoA dehydrogenase  isobutyryl CoA (ACOADH2), EC 1.3.99.2
   O2 + 2 Isobutyryl-CoA -> 2 H2O + 2 2-Methylprop-2-enoyl-CoA  (cytosol)
   Genes: WP_019373936.1

6. Dihydroxy-acid dehydratase (2,3-dihydroxy-3-methylbutanoate) (DHAD1), EC 4.2.1.9
   (R)-2,3-Dihydroxy-3-methylbutanoate -> 3-Methyl-2-oxobutanoate + H2O  (cytosol)
   Genes: WP_040436191.1 or WP_040436262.1

7. 2-isopropylmalate synthase (IPPS), EC 2.3.3.13
   3-Methyl-2-oxobutanoate + Acetyl-CoA + H2O -> 3-Carboxy-3-hydroxy-4-methylpentanoate + CoA + H+  (cytosol)
   Genes: WP_019375274.1

8. 2-isopropylmalate hydratase (IPPMIb), EC 4.2.1.33
   2-Isopropylmaleate + H2O <-> 3-Carboxy-3-hydroxy-4-methylpentanoate  (cytosol)
   Genes: WP_019372958.1 or (WP_019372958.1 and WP_019372961.1)

9. Valine transaminase (VALTA), EC 2.6.1.6
   2-Oxoglutarate + L-Valine <-> 3-Methyl-2-oxobutanoate + L-Glutamate  (cytosol)
   Genes: WP_019372891.1

10. Isoleucine transaminase (ILETA), EC 2.6.1.42
   2-Oxoglutarate + L-Isoleucine <-> (S)-3-Methyl-2-oxopentanoate + L-Glutamate  (cytosol)
   Genes: WP_019372891.1

11. Leucine transaminase (irreversible) (LEUTAi), EC 2.6.1.67
   4-Methyl-2-oxopentanoate + L-Glutamate -> 2-Oxoglutarate + L-Leucine  (cytosol)
   Genes: WP_019372891.1

12. 3-isopropylmalate dehydrogenase (IPMD), EC 1.1.1.85
   3-Carboxy-2-hydroxy-4-methylpentanoate + NAD+ -> 3-Carboxy-4-methyl-2-oxopentanoate + H+ + NADH  (cytosol)
   Genes: WP_019372962.1

13. 2-Oxo-4-methyl-3-carboxypentanoate decarboxylation (OMCDC), EC 1.1.1.85
   3-Carboxy-4-methyl-2-oxopentanoate + H+ -> 4-Methyl-2-oxopentanoate + CO2  (cytosol)
   Genes: none (spontaneous)

14. 3-isopropylmalate dehydratase (IPPMIa), EC 4.2.1.33
   3-Carboxy-2-hydroxy-4-methylpentanoate <-> 2-Isopropylmaleate + H2O  (cytosol)
   Genes: WP_019372958.1 or (WP_019372958.1 and WP_019372961.1)

15. L-threonine deaminase (THRD_L), EC 4.3.1.19
   L-Threonine -> 2-Oxobutanoate + Ammonium  (cytosol)
   Genes: WP_019372620.1 or WP_019372834.1

16. 2-aceto-2-hydroxybutanoate synthase (ACHBS), EC 2.2.1.6
   2-Oxobutanoate + H+ + Pyruvate -> (S)-2-Aceto-2-hydroxybutanoate + CO2  (cytosol)
   Genes: WP_019375277.1 and WP_075807060.1

17. Ketol-acid reductoisomerase (2-Acetolactate) (KARA2), EC 1.1.1.86
   (S)-2-Aceto-2-hydroxybutanoate + H+ + NADPH <-> (R)-2,3-Dihydroxy-3-methylpentanoate + NADP+  (cytosol)
   Genes: WP_019375276.1

18. Dihydroxy-acid dehydratase (2,3-dihydroxy-3-methylpentanoate) (DHAD2), EC 4.2.1.9
   (R)-2,3-Dihydroxy-3-methylpentanoate -> (S)-3-Methyl-2-oxopentanoate + H2O  (cytosol)
   Genes: WP_040436191.1 or WP_040436262.1

Genes: WP_019373564.1, WP_019375277.1, WP_075807060.1, WP_019373936.1, WP_040436191.1, WP_040436262.1, WP_019373935.1, WP_019374694.1, WP_019372891.1, WP_019372962.1, WP_019372958.1, WP_019372961.1, WP_019375274.1, WP_019375276.1, WP_019372620.1, WP_019372834.1